Pantothenate/CoA biosynthesis in Halosimplex rubrum R27

Genome GCF_013415885.1 (Euryarchaeota); 8 of 13 orthologous groups present.

- PanB, Ketopantoate hydroxymethyltransferase (COG0413; EC 2.1.2.11): HZS55_RS21725 (WP_179909615.1, 276 aa)
  (6R)-5,10-methylene-5,6,7,8-tetrahydrofolate + 3-methyl-2-oxobutanoate + H2O = 2-dehydropantoate + (6S)-5,6,7,8-tetrahydrofolate
- PanE, Ketopantoate reductase (COG1893; EC 1.1.1.169): HZS55_RS00530 (WP_179909823.1, 301 aa)
  (R)-pantoate + NADP(+) = 2-dehydropantoate + NADPH + H(+)
- GadA, Aspartate 1-decarboxylase (COG0076; EC 4.1.1.11): HZS55_RS08855 (WP_179911324.1, 349 aa)
  L-aspartate + H(+) = beta-alanine + CO2
- aPPS, Archaeal pantothenate synthetase (pantoate--beta-alanine ligase, ADP-forming) (COG1701; EC 6.3.2.44): HZS55_RS08705 (WP_179911295.1, 252 aa)
  (R)-pantoate + beta-alanine + ATP = (R)-pantothenate + ADP + phosphate + H(+)
- PoK, Archaeal pantoate kinase (COG1829; EC 2.7.1.169): HZS55_RS08725 (WP_179911298.1, 285 aa)
  (R)-pantoate + ATP = (R)-4-phosphopantoate + ADP + H(+)
- CoaBC, Phosphopantothenoylcysteine synthetase (COG0452; EC 4.1.1.36;EC 6.3.2.5): HZS55_RS19320 (WP_179909179.1, 385 aa)
  N-[(R)-4-phosphopantothenoyl]-L-cysteine + H(+) = (R)-4'-phosphopantetheine + CO2; (R)-4'-phosphopantothenate + L-cysteine + CTP = N-[(R)-4-phosphopantothenoyl]-L-cysteine + CMP + diphosphate + H(+)
- CAB4, Phosphopantetheine adenylyltransferase (COG1019; EC 2.7.7.3): HZS55_RS01200 (WP_179909950.1, 174 aa)
  (R)-4'-phosphopantetheine + ATP + H(+) = 3'-dephospho-CoA + diphosphate
- CoaE, Dephospho-CoA kinase (COG0237; EC 2.7.1.24): HZS55_RS11120 (WP_179911734.1, 196 aa)
  3'-dephospho-CoA + ATP = ADP + CoA + H(+)
Not found in this genome: PanD (COG0853), PanC (COG0414), CoaA (COG1072), PanK (COG5146), CoaD (COG0669)
